Organism: Coffea canephora
Source: MapMan bin assignment (PLAZA 5.0)

Genes assigned to this bin (2):
- Cc01_g09500
- Cc06_g05540

MapMan bin: Phytohormone action > jasmonic acid > conjugation and degradation > jasmonoyl-amino acid carboxylase
Identifier: 11.7.3.3
Parent bin: Phytohormone action > jasmonic acid > conjugation and degradation
